MapMan bin: Cytoskeleton organisation > microtubular network > microtubule dynamics > microtubule (MT) plus-end-tracking > MT plus-end-tracking protein (SPR1)
Species: Erigeron canadensis
Database: MapMan bin assignment (PLAZA 5.0)
Identifier: 20.1.5.1.3
Parent bin: Cytoskeleton organisation > microtubular network > microtubule dynamics > microtubule (MT) plus-end-tracking

Genes assigned to this bin (6):
- ECA232G1206
- ECA232G1462
- ECA233G2193
- ECA240G3571
- ECA246G3266
- ECA246G4739
